Organism: Collichthys lucidus. Proteins placed by automatic annotation (unreviewed entries).

Sub-pathway: UMP from uridine
Step 1 of 1: uridine/cytidine kinase (EC 2.7.1.48). Genes: D9C73_008222 (A0A4U5UIY4), D9C73_010438 (A0A4U5UM50), D9C73_011809 (A0A4U5USP7), D9C73_018496 (A0A4U5VA29), D9C73_013605 (A0A4V6AQE7)
  uridine + ATP = UMP + ADP + H(+) [RHEA:16825]
  cytidine + ATP = CMP + ADP + H(+) [RHEA:24674]
Step 1 of 1: uridine/cytidine kinase (EC 2.7.1.48). Genes: D9C73_010946 (A0A4U5UPA4), D9C73_010444 (A0A4U5UPC0), D9C73_010908 (A0A4U5UQE5)
  cytidine + ATP = CMP + ADP + H(+) [RHEA:24674]
  uridine + ATP = UMP + ADP + H(+) [RHEA:16825]

Sub-pathway: uracil from uridine (phosphorylase route)
Step 1 of 1: uridine phosphorylase (EC 2.4.2.3); pyrimidine-nucleoside phosphorylase (EC 2.4.2.2). Genes: D9C73_001393 (A0A4U5TZX4)
  uridine + phosphate = alpha-D-ribose 1-phosphate + uracil [RHEA:24388]

Pathway: UMP biosynthesis via salvage pathway (pyrimidine metabolism) in Collichthys lucidus.
